# Xylene degradation - Paenibacillus thiaminolyticus
KEGG pathway pthi00622
Organism: Paenibacillus thiaminolyticus (Prokaryotes > Bacteria > Bacilli > Paenibacillus)
Genes are placed on KEGG's reference pathway by orthology. The organism may not use every step.
Only part of this genome's gene assignments is listed here.
Class: Metabolism > Xenobiotics biodegradation and metabolism

[Reactions]
- 4-Hydroxy-2-oxopentanoate => Pyruvate + Acetaldehyde. Acetaldehyde + Pyruvate <=> 4-Hydroxy-2-oxopentanoate (R00750, EC 4.1.3.39). Catalysed by 4-hydroxy 2-oxovalerate aldolase: NDS46_22670.
- 4-Methylcatechol => 2-Hydroxy-5-methyl-cis,cis-muconic semialdehyde. 4-Methylcatechol + Oxygen <=> 2-Hydroxy-5-methyl-cis,cis-muconic semialdehyde (R05295, EC 1.13.11.2). Catalysed by catechol 2,3-dioxygenase: NDS46_29000.
- 2,3-Dihydroxytoluene => 2-Hydroxy-6-keto-2,4-heptadienoate. 2,3-Dihydroxytoluene + Oxygen <=> 2-Hydroxy-6-keto-2,4-heptadienoate (R04089, EC 1.13.11.2). Catalysed by catechol 2,3-dioxygenase: NDS46_29000.
